# Chromatin organisation > nucleosome remodeling > SWR1 chromatin remodeling complex > ATPase component PIE1

Organism: Oryza sativa ssp. japonica
Source: MapMan bin assignment (PLAZA 5.0)

Genes assigned to this bin (1):
- LOC4330371 (protein PHOTOPERIOD-INDEPENDENT EARLY FLOWERING 1)

Identifier: 12.4.4.1
Parent bin: Chromatin organisation > nucleosome remodeling > SWR1 chromatin remodeling complex
